Methylglyoxal degradation in Methylobacterium currus

Class: Secondary metabolite metabolism. Proteins placed by automatic annotation (unreviewed entries).

Sub-pathway: (R)-lactate from methylglyoxal
Step 2 of 2: hydroxyacylglutathione hydrolase (EC 3.1.2.6). Genes: gloB (DA075_16545, A0A2R4WLA0)
  an S-(2-hydroxyacyl)glutathione + H2O = a 2-hydroxy carboxylate + glutathione + H(+) [RHEA:21864]
